Gut microbiome atlas model msp_0991: One carbon pool by folate
Organism: unclassified Bacteroidales (metagenomic species pangenome msp_0991)
14 reactions.
The model file names no subsystems; reactions are grouped by the subsystem or pathway that their identifiers have in BiGG, VMH, KEGG or MetaCyc, so a group may be only a fragment of its pathway.

1. 5,6,7,8-Tetrahydrofolate:NAD+ oxidoreductase (rxn00684), EC 1.5.1.3
   NADH + H+ + Dihydrofolate => NAD + Tetrahydrofolate  (cytosol)

2. dihydrofolate reductase (rxn12649), EC 1.5.1.3
   2 NADP + Tetrahydrofolate => 2 NADPH + 2 H+ + Folate  (cytosol)

3. 5,6,7,8-Tetrahydrofolate:NAD+ oxidoreductase (rxn14120), EC 1.5.1.3
   2 NAD + Tetrahydrofolate <=> 2 NADH + 2 H+ + Folate  (cytosol)

4. 5,6,7,8-Tetrahydrofolate:NADP+ oxidoreductase (rxn00686), EC 1.5.1.3
   NADPH + H+ + Dihydrofolate => NADP + Tetrahydrofolate  (cytosol)

5. 5,10-methylenetetrahydrofolate:NADP+ oxidoreductase (rxn00907), EC 1.5.1.5
   NADP + 5-10-Methylenetetrahydrofolate <=> NADPH + 5-10-Methenyltetrahydrofolate  (cytosol)

6. 5,10-Methenyltetrahydrofolate 5-hydrolase(decyclizing) (rxn01211), EC 3.5.4.9, 6.3.4.3
   H2O + 5-10-Methenyltetrahydrofolate <=> H+ + 10-Formyltetrahydrofolate  (cytosol)

7. 10-Formyltetrahydrofolate:L-methionyl-tRNA N-formyltransferase (rxn06538), EC 2.1.2.9
   10-Formyltetrahydrofolate + L-Methionyl-tRNA => H+ + Tetrahydrofolate + N-Formylmethionyl-tRNA  (cytosol)

8. S-Aminomethyldihydrolipoylprotein:(6S)-tetrahydrofolate (rxn01652), EC 2.1.2.10
   H2O + 5-10-Methenyltetrahydrofolate <=> H+ + 5-Formyltetrahydrofolate  (cytosol)

9. 5-Formyltetrahydrofolate:L-glutamate N-formiminotransferase (rxn02283), EC 2.1.2.5
   L-Glutamate + 5-Formyltetrahydrofolate => H+ + Tetrahydrofolate + N-Formyl-L-glutamate  (cytosol)

10. rxn03005, EC 2.1.2.2
   H2O + 5-10-Methenyltetrahydrofolate + GAR => 2 H+ + Tetrahydrofolate + N-Formyl-GAR  (cytosol)

11. Dihydrofolate:NAD+ oxidoreductase (rxn01601), EC 1.5.1.3
   NAD + Dihydrofolate => NADH + H+ + Folate  (cytosol)

12. Dihydrofolate:NADP+ oxidoreductase (rxn01602), EC 1.5.1.3
   NADP + Dihydrofolate => NADPH + H+ + Folate  (cytosol)

13. 5-Formiminotetrahydrofolate ammonia-lyase (cyclizing) (rxn01654), EC 4.3.1.4
   2 H+ + 5-Formiminotetrahydrofolate => NH3 + 5-10-Methenyltetrahydrofolate  (cytosol)

14. 5-methyltetrahydrofolate:NAD+ oxidoreductase (rxn04954), EC 1.5.1.20
   NADH + H+ + 5-10-Methylenetetrahydrofolate => NAD + 5-Methyltetrahydrofolate  (cytosol)